A KEGG organism pathway
Organism: Rousettus aegyptiacus (Egyptian rousette) (Eukaryotes > Animals > Mammals > Chiroptera)
Projected from a reference pathway through KEGG orthologs, so not all of it need apply to this organism.

Interactions and regulation (reference wiring, genes placed by orthology)
- Key: -> activation, -| inhibition, => induced expression, =| repressed expression, --- binding, -+- dissociation, ..> indirect effect, -/- lost interaction, ... state change.
- ADIPOQ ..> SLC2A4
- INS -> INSR
- INSR -> IRS1; IRS1/IRS2/IRS4
- INSR ..> MAPK1/MAPK3
- IRS1/IRS2/IRS4 -> PIK3CB group (PIK3CB, PIK3CA, PIK3CD, PIK3R1, PIK3R2, 107517899 [PIK3R1_2_3])
- PIK3CB group ..> SLC2A4; MTOR; PRKCZ
- PRKCZ -| IRS1/IRS2/IRS4 (phosphorylation)
- MTOR -| IRS1/IRS2/IRS4 (phosphorylation)
- IRS1 -> PIK3CB group
- MAPK1/MAPK3 ..> IRS1/IRS2/IRS4
- TNF ..> IKBKB; MAPK8/MAPK9/MAPK10; MTOR
- MAPK8/MAPK9/MAPK10 -| IRS1/IRS2/IRS4 (phosphorylation)
- MAPK8/MAPK9/MAPK10 is linked to Fatty acid (relation type not given)
- IKBKB -| IRS1/IRS2/IRS4 (phosphorylation)
- IKBKB is linked to Fatty acid (relation type not given)
- SOCS1 group (SOCS1, SOCS2, SOCS3, SOCS4) -| IRS1/IRS2/IRS4; INSR
- PRKCE/PRKCD -| IRS1/IRS2/IRS4 (phosphorylation)
- PRKCE/PRKCD is linked to D-Glucose (relation type not given)
- PDX1 => INS
- ABCC8 is linked to ATP (relation type not given)
- ABCC8 ..> CACNA1A group (CACNA1A, CACNA1B, CACNA1C, CACNA1D, CACNA1E, CACNA1G)
- CACNA1A group is linked to INS via Calcium cation
- KCNJ11 is linked to ATP and Potassium cation (relation type not given)
- KCNJ11 ..> CACNA1A group
- MAFA => INS
- SLC2A2 is linked to D-Glucose (relation type not given)
- HK2 group (HK2, HK1, HKDC1, HK3, GCK) is linked to D-Glucose (relation type not given)
- HK2 group ..> PARP6/PKM/PKLR
- PARP6/PKM/PKLR is linked to Pyruvate (relation type not given)

Genes
- IRS1 (107497246): insulin receptor substrate 1 [K16172]
- MAPK1 (107497830): mitogen-activated protein kinase 1 [K04371; EC 2.7.11.24]
- TNF (107498497): tumor necrosis factor [K03156]
- PIK3R1 (107498704): phosphatidylinositol 3-kinase regulatory subunit alpha isoform X1 [K02649]
- CACNA1C (107500540): voltage-dependent L-type calcium channel subunit alpha-1C isoform X1 [K04850]
- PARP6 (107501089): protein mono-ADP-ribosyltransferase PARP6 isoform X1 [K00873; EC 2.7.1.40]
- IKBKB (107501353): inhibitor of nuclear factor kappa-B kinase subunit beta isoform X1 [K07209; EC 2.7.11.10]
- SLC2A2 (107501411): solute carrier family 2, facilitated glucose transporter member 2 isoform X1 [K07593]
- HK2 (107502916): hexokinase-2 [K00844; EC 2.7.1.1]
- SOCS4 (107503961): suppressor of cytokine signaling 4 [K04697]
- HK1 (107504088): hexokinase-1 isoform X1 [K00844; EC 2.7.1.1]
- HKDC1 (107504095): hexokinase HKDC1 [K00844; EC 2.7.1.1]
- CACNA1B (107505355): voltage-dependent N-type calcium channel subunit alpha-1B isoform X4 [K04849]
- ADIPOQ (107505890): adiponectin [K07296]
- IRS4 (107506967): insulin receptor substrate 4 [K17446]
- MAFA (107507887): transcription factor MafA [K07595]
- ABCC8 (107508030): ATP-binding cassette sub-family C member 8 isoform X1 [K05032]
- KCNJ11 (107508032): ATP-sensitive inward rectifier potassium channel 11 [K05004]
- CACNA1E (107509004): voltage-dependent R-type calcium channel subunit alpha-1E isoform X1 [K04852]
- SLC2A4 (107509522): solute carrier family 2, facilitated glucose transporter member 4 isoform X1 [K07191]
- PRKCE (107509571): protein kinase C epsilon type isoform X1 [K18050; EC 2.7.11.13]
- MAPK8 (107509910): mitogen-activated protein kinase 8 isoform X1 [K04440; EC 2.7.11.24]
- SOCS3 (107510063): suppressor of cytokine signaling 3 [K04696]
- PRKCZ (107510685): protein kinase C zeta type isoform X1 [K18952; EC 2.7.11.13]
- IRS2 (107511114): insulin receptor substrate 2 isoform X1 [K07187]
- MAPK9 (107512328): mitogen-activated protein kinase 9 isoform X1 [K04440; EC 2.7.11.24]
- GCK (107512383): hexokinase-4 isoform X1 [K12407; EC 2.7.1.2]
- MTOR (107513109): serine/threonine-protein kinase mTOR isoform X2 [K07203; EC 2.7.11.1]
- INS (107513269): insulin isoform X1 [K04526]
- PIK3CB (107513958): phosphatidylinositol 4,5-bisphosphate 3-kinase catalytic subunit beta isoform isoform X1 [K00922; EC 2.7.1.153]
- MAPK10 (107515392): mitogen-activated protein kinase 10 isoform X1 [K04440; EC 2.7.11.24]
- MAPK3 (107515836): mitogen-activated protein kinase 3 isoform X1 [K04371; EC 2.7.11.24]
- PDX1 (107516508): pancreas/duodenum homeobox protein 1 [K07594]
- CACNA1D (107516535): voltage-dependent L-type calcium channel subunit alpha-1D isoform X12 [K04851]
- PRKCD (107516555): protein kinase C delta type isoform X1 [K06068; EC 2.7.11.13]
- SOCS2 (107517179): suppressor of cytokine signaling 2 [K04695]
- HK3 (107517523): hexokinase-3 isoform X1 [K00844; EC 2.7.1.1]
- CACNA1G (107517573): voltage-dependent T-type calcium channel subunit alpha-1G isoform X1 [K04854]
- PIK3CA (107517828): phosphatidylinositol 4,5-bisphosphate 3-kinase catalytic subunit alpha isoform [K00922; EC 2.7.1.153]
- 107517899: phosphoinositide-3-kinase regulatory subunit alpha/beta/delta [K02649]
- SOCS1 (107518217): suppressor of cytokine signaling 1 [K04694]
- CACNA1A (107519399): voltage-dependent P/Q-type calcium channel subunit alpha-1A isoform X1 [K04344]
- INSR (107519908): insulin receptor isoform X1 [K04527; EC 2.7.10.1]
- PIK3CD (107520152): phosphatidylinositol 4,5-bisphosphate 3-kinase catalytic subunit delta isoform isoform X1 [K00922; EC 2.7.1.153]
- PKLR (107521461): pyruvate kinase PKLR isoform X2 [K12406; EC 2.7.1.40]
- PIK3R2 (107521668): phosphatidylinositol 3-kinase regulatory subunit beta isoform X1 [K02649]
- PKM (118600302): pyruvate kinase PKM isoform X1 [K00873; EC 2.7.1.40]

Compounds on the reference map, across all species
ATP; Pyruvate; D-Glucose; Calcium cation; Fatty acid; Potassium cation

Name of this pathway: Type II diabetes mellitus - Rousettus aegyptiacus (Egyptian rousette)
KEGG pathway ray04930
Class: Human Diseases > Endocrine and metabolic disease

Insulin resistance is strongly associated with type II diabetes. "Diabetogenic" factors including FFA, TNFalpha and cellular stress induce insulin resistance through inhibition of IRS1 functions. Serine/threonine phosphorylation, interaction with SOCS, regulation of the expression, modification of the cellular localization, and degradation represent the molecular mechanisms stimulated by them. Various kinases (ERK, JNK, IKKbeta, PKCzeta, PKCtheta and mTOR) are involved in this process. The development of type II diabetes requires impaired beta-cell function. Chronic hyperglycemia has been shown to induce multiple defects in beta-cells. Hyperglycemia has been proposed to lead to large amounts of reactive oxygen species (ROS) in beta-cells, with subsequent damage to cellular components including PDX-1. Loss of PDX-1, a critical regulator of insulin promoter activity, has also been proposed as an important mechanism leading to beta-cell dysfunction. Although there is little doubt as to the importance of genetic factors in type II diabetes, genetic analysis is difficult due to complex interaction among multiple susceptibility genes and between genetic and environmental factors. Genetic studies have therefore given very diverse results. Kir6.2 and IRS are two of the candidate genes. It is known that Kir6.2 and IRS play central roles in insulin secretion and insulin signal transmission, respectively.

Diseases
- Type 2 diabetes mellitus (H00409)

Related pathways
- Apoptosis; Insulin signaling pathway; Adipocytokine signaling pathway; Maturity onset diabetes of the young
